Pathway: Tryptophan metabolism - Patiria miniata (bat star)
KEGG pathway pmin00380
Organism: Patiria miniata (bat star) (Eukaryotes > Animals > other Deuterostomes > Echinoderms)
Projected from a reference pathway through KEGG orthologs, so not all of it need apply to this organism.
Only part of this genome's gene assignments is listed here.
Class: Metabolism > Amino acid metabolism

## Reactions
2-Amino-3-carboxymuconate semialdehyde => 2-Aminomuconate semialdehyde. 2-Amino-3-carboxymuconate semialdehyde <=> 2-Aminomuconate semialdehyde + CO2 (R04323, EC 4.1.1.45). Catalysed by aminocarboxymuconate-semialdehyde decarboxylase: 119719199.
2-Aminomuconate semialdehyde => 2-Aminomuconate. 2-Aminomuconate semialdehyde + NAD+ + H2O <=> 2-Aminomuconate + H+ + NADH (R03889, EC 1.2.1.32). Catalysed by aminomuconate-semialdehyde dehydrogenase: aldh8a1 (119724724).
Indole-3-acetaldehyde => Indole-3-acetate. Indole-3-acetaldehyde + NAD+ + H2O <=> Indole-3-acetate + NADH + H+ (R02678, EC 1.2.1.3). Catalysed by aldehyde dehydrogenase family 9 member A1: 119720729.
L-Kynurenine => 4-(2-Aminophenyl)-2,4-dioxobutanoate. L-Kynurenine + 2-Oxoglutarate <=> 4-(2-Aminophenyl)-2,4-dioxobutanoate + L-Glutamate (R01956, EC 2.6.1.7). Catalysed by kynurenine---oxoglutarate transaminase / cysteine-S-conjugate beta-lyase / glutamine---phenylpyruvate transaminase: 119720781.
3-Hydroxy-L-kynurenine => 4-(2-Amino-3-hydroxyphenyl)-2,4-dioxobutanoate. 3-Hydroxy-L-kynurenine + 2-Oxoglutarate <=> 4-(2-Amino-3-hydroxyphenyl)-2,4-dioxobutanoate + L-Glutamate (R04171, EC 2.6.1.7). Catalysed by kynurenine---oxoglutarate transaminase / cysteine-S-conjugate beta-lyase / glutamine---phenylpyruvate transaminase: 119720781.
2-Oxoadipate => Glutaryl-CoA. 2-Oxoadipate + CoA + NAD+ <=> Glutaryl-CoA + CO2 + NADH + H+ (R01933, EC 1.2.1.-). Catalysed by dihydrolipoyl dehydrogenase: dld (119737945).
Crotonoyl-CoA => (S)-3-Hydroxybutanoyl-CoA. (S)-3-Hydroxybutanoyl-CoA <=> Crotonoyl-CoA + H2O (R03026, EC 4.2.1.17). Catalysed by enoyl-CoA hydratase / 3-hydroxyacyl-CoA dehydrogenase / 3,2-trans-enoyl-CoA isomerase: 119744426.
(S)-3-Hydroxybutanoyl-CoA => Acetoacetyl-CoA. (S)-3-Hydroxybutanoyl-CoA + NAD+ <=> Acetoacetyl-CoA + NADH + H+ (R01975, EC 1.1.1.35). Catalysed by enoyl-CoA hydratase / 3-hydroxyacyl-CoA dehydrogenase / 3,2-trans-enoyl-CoA isomerase: 119744426.
5-Hydroxyindoleacetaldehyde => 5-Hydroxyindoleacetate. 5-Hydroxyindoleacetaldehyde + NAD+ + H2O <=> 5-Hydroxyindoleacetate + H+ + NADH (R04903, EC 1.2.1.3). Catalysed by aldehyde dehydrogenase family 9 member A1: 119720729.
